A KEGG organism pathway
Organism: Flaviflexus ciconiae (Prokaryotes > Bacteria > Actinomycetota > Flaviflexus)
Projected from a reference pathway through KEGG orthologs, so not all of it need apply to this organism.

Reactions
L-Tyrosine => L-Tyrosyl-tRNA(Tyr). ATP + L-Tyrosine + tRNA(Tyr) <=> AMP + Diphosphate + L-Tyrosyl-tRNA(Tyr) (R02918, EC 6.1.1.1). Catalysed by tyrosyl-tRNA synthetase: EJ997_04100.
L-Alanine => L-Alanyl-tRNA. ATP + L-Alanine + tRNA(Ala) <=> AMP + Diphosphate + L-Alanyl-tRNA (R03038, EC 6.1.1.7). Catalysed by alanyl-tRNA synthetase: EJ997_03260.
L-Arginine => L-Arginyl-tRNA(Arg). ATP + L-Arginine + tRNA(Arg) <=> AMP + Diphosphate + L-Arginyl-tRNA(Arg) (R03646, EC 6.1.1.19). Catalysed by arginyl-tRNA synthetase: EJ997_07035.
L-Asparaginyl-tRNA(Asn) => L-Aspartyl-tRNA(Asn). L-Asparaginyl-tRNA(Asn) + L-Glutamate + Orthophosphate + ADP <=> L-Aspartyl-tRNA(Asn) + L-Glutamine + ATP + H2O (R04212, EC 6.3.5.6). Catalysed by aspartyl-tRNA(Asn)/glutamyl-tRNA(Gln) amidotransferase subunit A: gatA (EJ997_06595); aspartyl-tRNA(Asn)/glutamyl-tRNA(Gln) amidotransferase subunit B: gatB (EJ997_06590); aspartyl-tRNA(Asn)/glutamyl-tRNA(Gln) amidotransferase subunit C: gatC (EJ997_06600).
Glutaminyl-tRNA => L-Glutamyl-tRNA(Gln). Glutaminyl-tRNA + L-Glutamate + Orthophosphate + ADP <=> L-Glutamyl-tRNA(Gln) + L-Glutamine + ATP + H2O (R03905, EC 6.3.5.7). Catalysed by aspartyl-tRNA(Asn)/glutamyl-tRNA(Gln) amidotransferase subunit A: gatA; aspartyl-tRNA(Asn)/glutamyl-tRNA(Gln) amidotransferase subunit B: gatB; aspartyl-tRNA(Asn)/glutamyl-tRNA(Gln) amidotransferase subunit C: gatC.
Glycine => Glycyl-tRNA(Gly). ATP + Glycine + tRNA(Gly) <=> AMP + Diphosphate + Glycyl-tRNA(Gly) (R03654, EC 6.1.1.14). Catalysed by glycyl-tRNA synthetase: EJ997_01740.
L-Histidine => L-Histidyl-tRNA(His). ATP + L-Histidine + tRNA(His) <=> AMP + Diphosphate + L-Histidyl-tRNA(His) (R03655, EC 6.1.1.21). Catalysed by histidyl-tRNA synthetase: EJ997_03070.
L-Isoleucine => L-Isoleucyl-tRNA(Ile). ATP + L-Isoleucine + tRNA(Ile) <=> AMP + Diphosphate + L-Isoleucyl-tRNA(Ile) (R03656, EC 6.1.1.5). Catalysed by isoleucyl-tRNA synthetase: EJ997_06125.
L-Leucine => L-Leucyl-tRNA. ATP + L-Leucine + tRNA(Leu) <=> AMP + Diphosphate + L-Leucyl-tRNA (R03657, EC 6.1.1.4). Catalysed by leucyl-tRNA synthetase: EJ997_04620.
L-Lysine => L-Lysyl-tRNA. ATP + L-Lysine + tRNA(Lys) <=> AMP + Diphosphate + L-Lysyl-tRNA (R03658, EC 6.1.1.6). Catalysed by lysyl-tRNA synthetase, class II: lysS (EJ997_07590).
L-Methionine => L-Methionyl-tRNA. ATP + L-Methionine + tRNA(Met) <=> AMP + Diphosphate + L-Methionyl-tRNA (R03659, EC 6.1.1.10). Catalysed by methionyl-tRNA synthetase: EJ997_12140.
L-Methionyl-tRNA + 10-Formyltetrahydrofolate <=> Tetrahydrofolate + N-Formylmethionyl-tRNA (R03940, EC 2.1.2.9). Catalysed by methionyl-tRNA formyltransferase: EJ997_03380.
L-Phenylalanine => L-Phenylalanyl-tRNA(Phe). ATP + L-Phenylalanine + tRNA(Phe) <=> AMP + Diphosphate + L-Phenylalanyl-tRNA(Phe) (R03660, EC 6.1.1.20). Catalysed by phenylalanyl-tRNA synthetase alpha chain: EJ997_04225; phenylalanyl-tRNA synthetase beta chain: EJ997_04220.
L-Proline => L-Prolyl-tRNA(Pro). ATP + L-Proline + tRNA(Pro) <=> AMP + Diphosphate + L-Prolyl-tRNA(Pro) (R03661, EC 6.1.1.15). Catalysed by prolyl-tRNA synthetase: EJ997_01255.
L-Serine => L-Seryl-tRNA(Ser). ATP + L-Serine + tRNA(Ser) <=> AMP + Diphosphate + L-Seryl-tRNA(Ser) (R03662, EC 6.1.1.11). Catalysed by seryl-tRNA synthetase: EJ997_10415.
L-Threonine => L-Threonyl-tRNA(Thr). ATP + L-Threonine + tRNA(Thr) <=> AMP + Diphosphate + L-Threonyl-tRNA(Thr) (R03663, EC 6.1.1.3). Catalysed by threonyl-tRNA synthetase: EJ997_02970.
L-Tryptophan => L-Tryptophanyl-tRNA(Trp). ATP + L-Tryptophan + tRNA(Trp) <=> AMP + Diphosphate + L-Tryptophanyl-tRNA(Trp) (R03664, EC 6.1.1.2). Catalysed by tryptophanyl-tRNA synthetase: trpS (EJ997_06815).
L-Valine => L-Valyl-tRNA(Val). ATP + L-Valine + tRNA(Val) <=> AMP + Diphosphate + L-Valyl-tRNA(Val) (R03665, EC 6.1.1.9). Catalysed by valyl-tRNA synthetase: valS (EJ997_06210).
L-Aspartate => L-Aspartyl-tRNA(Asp). tRNA(Asp) + L-Aspartate + ATP <=> L-Aspartyl-tRNA(Asp) + Diphosphate + AMP (R05577, EC 6.1.1.12). Catalysed by aspartyl-tRNA synthetase: aspS (EJ997_03100).
L-Glutamate => L-Glutamyl-tRNA(Glu). tRNA(Glu) + L-Glutamate + ATP <=> L-Glutamyl-tRNA(Glu) + Diphosphate + AMP (R05578, EC 6.1.1.17). Catalysed by glutamyl-tRNA synthetase: EJ997_05285, EJ997_08445.
L-Serine => L-Seryl-tRNA(Sec). ATP + L-Serine + tRNA(Sec) <=> AMP + Diphosphate + L-Seryl-tRNA(Sec) (R08218, EC 6.1.1.11). Catalysed by seryl-tRNA synthetase: EJ997_10415.

Other genes on the map
EJ997_11240: tRNA-Ala [K14218]
EJ997_04950: tRNA-Ala [K14218]
EJ997_09555: tRNA-Ala [K14218]
EJ997_09970: tRNA-Arg [K14219]
EJ997_07040: tRNA-Arg [K14219]
EJ997_06395: tRNA-Arg [K14219]
EJ997_01885: tRNA-Asn [K14220]
EJ997_07960: tRNA-Asp [K14221]
EJ997_02955: tRNA-Cys [K14222]
EJ997_05280: tRNA-Gln [K14223]
EJ997_05275: tRNA-Glu [K14224]
EJ997_07955: tRNA-Glu [K14224]
EJ997_05270: tRNA-Glu [K14224]
EJ997_02950: tRNA-Gly [K14225]
EJ997_06265: tRNA-Gly [K14225]
EJ997_09035: tRNA-Gly [K14225]
EJ997_06440: tRNA-His [K14226]
EJ997_09550: tRNA-Ile [K14227]
EJ997_03965: tRNA-Leu [K14228]
EJ997_12275: tRNA-Leu [K14228]
EJ997_05320: tRNA-Leu [K14228]
EJ997_09750: tRNA-Leu [K14228]
EJ997_02695: tRNA-Leu [K14228]
EJ997_06465: tRNA-Lys [K14229]
EJ997_07880: tRNA-Lys [K14229]
EJ997_06750: tRNA-Met [K14230]
EJ997_00440: tRNA-Met [K14230]
EJ997_01770: tRNA-Met [K14230]
EJ997_07965: tRNA-Phe [K14231]
EJ997_10560: tRNA-Pro [K14232]
EJ997_03765: tRNA-Pro [K14232]
EJ997_06260: tRNA-Pro [K14232]
EJ997_10855: tRNA-Ser [K14233]
EJ997_10400: tRNA-Ser [K14233]
EJ997_10380: tRNA-Ser [K14233]
EJ997_10475: tRNA-Ser [K14233]
EJ997_10970: tRNA-Thr [K14234]
EJ997_10700: tRNA-Thr [K14234]
EJ997_00435: tRNA-Thr [K14234]
EJ997_00525: tRNA-Trp [K14235]
EJ997_00430: tRNA-Tyr [K14236]
EJ997_02020: tRNA-Val [K14237]
EJ997_02945: tRNA-Val [K14237]
EJ997_02960: tRNA-Val [K14237]

This pathway is Aminoacyl-tRNA biosynthesis - Flaviflexus ciconiae.
KEGG pathway flh00970
Class: Genetic Information Processing > Translation
